UDP-alpha-D-xylose biosynthesis in Sphingobium quisquiliarum P25

Class: Nucleotide-sugar biosynthesis. Proteins placed by automatic annotation (unreviewed entries).

Other members. Genes: L288_08885 (T0I8X2)
